Pectin degradation in Flavobacterium franklandianum

Class: Glycan metabolism. Proteins placed by automatic annotation (unreviewed entries).

Sub-pathway: 2-dehydro-3-deoxy-D-gluconate from pectin
Step 4 of 5: 5-dehydro-4-deoxy-D-glucuronate isomerase (EC 5.3.1.17). Genes: kduI (FNW17_05635, A0A553CP06)
  5-dehydro-4-deoxy-D-glucuronate = 3-deoxy-D-glycero-2,5-hexodiulosonate [RHEA:23896]
